Organism: Enterovibrio coralii. Proteins placed by automatic annotation (unreviewed entries).

Sub-pathway: UDP from UMP (UMPK route)
Step 1 of 1: UMP kinase (EC 2.7.4.22). Genes: pyrH (ATN88_21810, A0A135I6F3)
  UMP + ATP = UDP + ADP [RHEA:24400]

Sub-pathway: CTP from UDP
Step 2 of 2: CTP synthase (glutamine hydrolyzing) (EC 6.3.4.2). Genes: pyrG (ATN88_22855, A0A135I405)
  UTP + L-glutamine + ATP + H2O = CTP + L-glutamate + ADP + phosphate + 2 H(+) [RHEA:26426]
  L-glutamine + H2O = L-glutamate + NH4(+) [RHEA:15889]
  UTP + NH4(+) + ATP = CTP + ADP + phosphate + 2 H(+) [RHEA:16597]

Pathway: CTP biosynthesis via de novo pathway (pyrimidine metabolism) in Enterovibrio coralii.
